Membrane bioenergetics in Patulibacter medicamentivorans I11
Subsystem of EMBL GEMs Patulibacter medicamentivorans I11, a genome-scale metabolic model of Patulibacter medicamentivorans I11. It holds 3 reactions and 2 genes.
The model file names no subsystems; reactions are grouped by the subsystem or pathway that their identifiers have in BiGG, VMH, KEGG or MetaCyc, so a group may be only a fragment of its pathway.

1. FMN reductase  NADPH dependent
   FMN + H+ + NADPH => NADP+ + Flavin mononucleotide reduced  (cytosol)

2. Menauinol oxidase  72 protons
   4 H+ [cytosol] + 0.5 O2 [cytosol] + Menaquinol 7 [cytosol] => H2O [cytosol] + 4 H+ [extracellular space] + Menaquinone 7 [cytosol]

3. NADH dehydrogenase  Menaquinone 7  no proton
   H+ + NADH + Menaquinone 7 => NAD+ + Menaquinol 7  (cytosol)
   Genes: WP_007572036.1 or WP_007578969.1

Genes: WP_007572036.1, WP_007578969.1